Archaella in Methanotorris igneus Kol 5

Genome GCF_000214415.1 (Euryarchaeota); 4 of 14 orthologous groups present.

- ArlJ, Archaellum membrane component ArlJ/FlaJ (COG1955): METIG_RS05690 (WP_013799275.1, 349 aa)
- ArlD, Archaellum component ArlD/ArlE/FlaD/FlaE (COG3351): METIG_RS06975 (WP_013799508.1, 171 aa)
- AbfR1, Transcriptional regulator of archaellar biosynthesis/biofilm formation AfbR (COG3355): METIG_RS01390 (WP_083809504.1, 145 aa), METIG_RS02605 (WP_013798693.1, 130 aa), METIG_RS05215 (WP_013799186.1, 115 aa)
- ArlK, Pre-archaellin peptidase ArlK/FlaK/PibD, includes N-terminal A24 peptidase domain (COG6082): METIG_RS04835 (WP_013799121.1, 344 aa)
Not found in this genome: ArlA (COG1681), ArlH (COG2874), ArlC (COG3352), ArlF (COG3353), ArlG (COG3354), ArnR (COG4742), ArlX (COG6090), CheF (COG2469), EarA (COG3373), TbsP (COG6084)
